Isopentenyl diphosphate biosynthesis via mevalonate pathway in Leptotrombidium deliense

Class: Isoprenoid biosynthesis. Proteins placed by automatic annotation (unreviewed entries).

Sub-pathway: isopentenyl diphosphate from (R)-mevalonate
Step 1 of 3: mevalonate kinase (EC 2.7.1.36). Genes: B4U80_05414 (A0A443S7S7)
  (R)-mevalonate + ATP = (R)-5-phosphomevalonate + ADP + H(+) [RHEA:17065]
